Phytohormone action > ethylene > perception and signal transduction > receptor protein (ETR/ERS)
Sequoiadendron giganteum, MapMan bin assignment (PLAZA 5.0)

Identifier: 11.5.2.1
Parent bin: Phytohormone action > ethylene > perception and signal transduction

Genes assigned to this bin (3):
- SEGI_20904
- SEGI_27887
- SEGI_31678
